Fructose and mannose metabolism - Flavobacterium cupriresistens
KEGG pathway fcg00051
Organism: Flavobacterium cupriresistens (Prokaryotes > Bacteria > Bacteroidota > Flavobacterium)
The steps and any description are KEGG's general ones. This genome's genes are matched to them by orthology.
Class: Metabolism > Carbohydrate metabolism

GDP-Man biosynthesis, Fru-6P => GDP-Man (module M01000, complete in this genome):
Step 1: D-Fructose 6-phosphate <=> D-Mannose 6-phosphate. D-Mannose 6-phosphate <=> D-Fructose 6-phosphate (R00772, EC 5.3.1.8). Catalysed by mannose-6-phosphate isomerase: LNP23_01345.
Step 2: D-Mannose 6-phosphate <=> D-Mannose 1-phosphate (R01818, EC 5.4.2.8). Catalysed by phosphomannomutase: glmM (LNP23_18775).
Step 3: D-Mannose 1-phosphate => GDP-mannose. GTP + D-Mannose 1-phosphate <=> Diphosphate + GDP-mannose (R00885, EC 2.7.7.13). Catalysed by mannose-1-phosphate guanylyltransferase: LNP23_01750.

Further reactions:
D-Fructose 6-phosphate => D-Fructose 1,6-bisphosphate. ATP + D-Fructose 6-phosphate <=> ADP + D-Fructose 1,6-bisphosphate (R00756, EC 2.7.1.11). Catalysed by 6-phosphofructokinase 1: pfkA (LNP23_19280).
D-Fructose 1,6-bisphosphate => D-Fructose 6-phosphate. D-Fructose 1,6-bisphosphate + H2O <=> D-Fructose 6-phosphate + Orthophosphate (R00762, EC 3.1.3.11). Catalysed by fructose-1,6-bisphosphatase I: fbp (LNP23_02775).
D-Fructose 1,6-bisphosphate <=> D-Glyceraldehyde 3-phosphate. D-Fructose 1,6-bisphosphate <=> Glycerone phosphate + D-Glyceraldehyde 3-phosphate (R01068, EC 4.1.2.13). Catalysed by fructose-bisphosphate aldolase, class II: fbaA (LNP23_07160).
D-Glyceraldehyde 3-phosphate <=> Glycerone phosphate (R01015, EC 5.3.1.1). Catalysed by triosephosphate isomerase (TIM): tpiA (LNP23_14055).
D-Fructose 1-phosphate <=> Glycerone phosphate + D-Glyceraldehyde (R02568, EC 4.1.2.13). Catalysed by fructose-bisphosphate aldolase, class II: fbaA.
alpha-D-Glucose <=> D-Fructose (R00878, EC 5.3.1.5). Catalysed by xylose isomerase: xylA (LNP23_21745).
D-Allose 6-phosphate <=> D-Allulose 6-phosphate (R09030, EC 5.3.1.6). Catalysed by ribose 5-phosphate isomerase B: rpiB (LNP23_04665).
D-Mannitol 1-phosphate <=> Mannitol. D-Mannitol 1-phosphate + H2O <=> Mannitol + Orthophosphate (R02167, EC 3.1.3.22). Catalysed by mannitol-1-/sugar-/sorbitol-6-/2-deoxyglucose-6-phosphatase: hxpB (LNP23_16945).

Modules complete in this genome:
GDP-Man biosynthesis, Fru-6P => GDP-Man (M01000)
